Organism: Hanseniaspora osmophila. Proteins placed by automatic annotation (unreviewed entries).

Member: thymidylate synthase (EC 2.1.1.45). Genes: AWRI3579_g2513 (A0A1E5RCG0)
  dUMP + (6R)-5,10-methylene-5,6,7,8-tetrahydrofolate = 7,8-dihydrofolate + dTMP [RHEA:12104]

Pathway: dTTP biosynthesis (pyrimidine metabolism) in Hanseniaspora osmophila.
